Organism: Pisum sativum
Source: MapMan bin assignment (PLAZA 5.0)

Genes assigned to this bin (1):
- Psat5g230760

MapMan bin: Protein translocation > peroxisome > importomer translocation system > cargo-receptor system > component Pex5
Identifier: 23.4.1.1.1
Parent bin: Protein translocation > peroxisome > importomer translocation system > cargo-receptor system
